L-cysteine biosynthesis in Brachypteracias leptosomus

Class: Amino-acid biosynthesis. Proteins placed by automatic annotation (unreviewed entries).

Sub-pathway: L-cysteine from L-homocysteine and L-serine
Step 2 of 2: cystathionine gamma-lyase (EC 4.4.1.1); homocysteine desulfhydrase (EC 4.4.1.2). Genes: Cth (BRALEP_R11601, A0A7L2VDW8)
  L,L-cystathionine + H2O = 2-oxobutanoate + L-cysteine + NH4(+) [RHEA:14005]
  L-homoserine = 2-oxobutanoate + NH4(+) [RHEA:24923]
  L-cysteine + H2O = hydrogen sulfide + pyruvate + NH4(+) + H(+) [RHEA:24931]
  L-homocysteine + H2O = 2-oxobutanoate + hydrogen sulfide + NH4(+) + H(+) [RHEA:14501]
  L-selenocystathionine + H2O = L-selenocysteine + 2-oxobutanoate + NH4(+) [RHEA:31151]
